Polyketide sugar unit biosynthesis - Candidatus Pantoea soli
KEGG pathway pdis00523
Organism: Candidatus Pantoea soli (Prokaryotes > Bacteria > Enterobacteria > Pantoea)
Projected from a reference pathway through KEGG orthologs, so not all of it need apply to this organism.
Class: Metabolism > Metabolism of terpenoids and polyketides

## dTDP-L-Rha biosynthesis, Glc-1P => dTDP-L-Rha (module M00793, complete in this genome)
1. D-Glucose 1-phosphate => dTDP-glucose. dTTP + D-Glucose 1-phosphate <=> Diphosphate + dTDP-glucose (R02328, EC 2.7.7.24). Catalysed by glucose-1-phosphate thymidylyltransferase: rfbA (D8B20_00605), rfbA (D8B20_10315).
2. dTDP-glucose => dTDP-4-oxo-6-deoxy-D-glucose. dTDP-glucose <=> dTDP-4-oxo-6-deoxy-D-glucose + H2O (R06513, EC 4.2.1.46). Catalysed by dTDP-glucose 4,6-dehydratase: rfbB (D8B20_00600).
3. dTDP-4-oxo-6-deoxy-D-glucose <=> dTDP-4-dehydro-beta-L-rhamnose (R06514, EC 5.1.3.13). Catalysed by dTDP-4-dehydrorhamnose 3,5-epimerase: rfbC (D8B20_10320).
4. dTDP-4-dehydro-beta-L-rhamnose => dTDP-L-rhamnose. dTDP-L-rhamnose + NADP+ <=> dTDP-4-dehydro-beta-L-rhamnose + NADPH + H+ (R02777, EC 1.1.1.133). Catalysed by dTDP-4-dehydrorhamnose reductase: rfbD (D8B20_10325).

## Modules complete in this genome
* dTDP-L-Rha biosynthesis, Glc-1P => dTDP-L-Rha (M00793)
